UMP biosynthesis via de novo pathway in Micromonospora palomenae

Class: Pyrimidine metabolism. Proteins placed by automatic annotation (unreviewed entries).

Sub-pathway: (S)-dihydroorotate from bicarbonate
Step 1 of 3: carbamoyl-phosphate synthase (glutamine-hydrolyzing) (EC 6.3.5.5); glutaminase (EC 3.5.1.2). Genes: carA (FHX75_111842, A0A561WXV4)
  hydrogencarbonate + L-glutamine + 2 ATP + H2O = carbamoyl phosphate + L-glutamate + 2 ADP + phosphate + 2 H(+) [RHEA:18633]
  L-glutamine + H2O = L-glutamate + NH4(+) [RHEA:15889]
Step 1 of 3: carbamoyl-phosphate synthase (glutamine-hydrolyzing) (EC 6.3.5.5); carbamoyl-phosphate synthase (ammonia) (EC 6.3.4.16). Genes: carB (FHX75_111841, A0A561WXU2)
  hydrogencarbonate + L-glutamine + 2 ATP + H2O = carbamoyl phosphate + L-glutamate + 2 ADP + phosphate + 2 H(+) [RHEA:18633]
  hydrogencarbonate + NH4(+) + 2 ATP = carbamoyl phosphate + 2 ADP + phosphate + 2 H(+) [RHEA:18029]
Step 2 of 3: aspartate carbamoyltransferase (EC 2.1.3.2). Genes: pyrB (FHX75_111844, A0A561WXT4)
  carbamoyl phosphate + L-aspartate = N-carbamoyl-L-aspartate + phosphate + H(+) [RHEA:20013]
Step 3 of 3: dihydroorotase (EC 3.5.2.3). Genes: pyrC (FHX75_111843, A0A561WXV0)
  (S)-dihydroorotate + H2O = N-carbamoyl-L-aspartate + H(+) [RHEA:24296]

Sub-pathway: orotate from (S)-dihydroorotate (quinone route)
Step 1 of 1: dihydroorotate dehydrogenase (quinone) (EC 1.3.5.2). Genes: pyrD (FHX75_111840, A0A561WXT2)
  (S)-dihydroorotate + a quinone = orotate + a quinol [RHEA:30187]

Sub-pathway: UMP from orotate
Step 1 of 2: orotate phosphoribosyltransferase (EC 2.4.2.10). Genes: pyrE (FHX75_12991, A0A561WF20)
  orotidine 5'-phosphate + diphosphate = orotate + 5-phospho-alpha-D-ribose 1-diphosphate [RHEA:10380]
Step 2 of 2: orotidine-5'-phosphate decarboxylase (EC 4.1.1.23). Genes: pyrF (FHX75_111838, A0A561WXT0)
  orotidine 5'-phosphate + H(+) = UMP + CO2 [RHEA:11596]
